Organism: Chloracidobacterium thermophilum B, genome GCF_000226295.1 (Acidobacteriota); 1 of 2 orthologous groups of one pathway present.

- AdhE, Succinate-semialdehyde dehydrogenase (COG1012; EC 1.2.1.16): CABTHER_RS00135 (WP_014098547.1, 485 aa), CABTHER_RS06190 (WP_014099751.1, 512 aa), CABTHER_RS11610 (WP_014100842.1, 499 aa), CABTHER_RS12365 (WP_148264098.1, 503 aa)
  (1) succinate semialdehyde + NADP(+) + H2O = succinate + NADPH + 2 H(+). (2) succinate semialdehyde + NAD(+) + H2O = succinate + NADH + 2 H(+)
Not found in this genome: PutA (COG0506)

Pathway or system: Proline degradation.
